Organism: Chinchilla lanigera. Proteins placed by automatic annotation (unreviewed entries).

Sub-pathway: S-adenosyl-L-methionine from L-methionine
Step 1 of 1: methionine adenosyltransferase (EC 2.5.1.6). Genes: MAT1A (A0A8C2UIY3), MAT2A (A0A8C2V5E7)
  L-methionine + ATP + H2O = S-adenosyl-L-methionine + phosphate + diphosphate [RHEA:21080]

Not placed at a step:
Other members. Genes: ENSCLAG00000009377.1 (A0A8C2VCI9), Mat2b (A0A8C2VRD6)

Pathway: S-adenosyl-L-methionine biosynthesis (amino-acid biosynthesis) in Chinchilla lanigera.
